Path2Models BMID000000141011: Inositol phosphate metabolism
Organism: Nasonia vitripennis
30 reactions and 27 genes.
The model assigns no subsystems; reactions are grouped by the KEGG pathway of their KEGG reaction, so a group may be only a fragment of its pathway. Arrows are two-way because the pipeline did not curate directions.

1. D-glyceraldehyde-3-phosphate aldose-ketose-isomerase (MNXR5115_i), EC 5.3.1.1
   glycerone phosphate <=> D-glyceraldehyde 3-phosphate  (intracellular)
   Genes: Tpi

2. myo-Inositol:oxygen oxidoreductase (MNXR3107_i), EC 1.13.99.1
   H(+) + H2O + D-glucopyranuronate <=> myo-inositol + dioxygen  (intracellular)
   Genes: Miox

3. 1D-myo-Inositol 4-phosphate phosphohydrolase (MNXR3547_i), EC 3.1.3.25
   H2O + 1D-myo-inositol 4-phosphate(2-) <=> myo-inositol + phosphate  (intracellular)
   Genes: LOC100114763

4. 1D-myo-Inositol 3-phosphate phosphohydrolase (MNXR3546_i), EC 3.1.3.25
   H2O + 1D-myo-inositol 3-phosphate(2-) <=> myo-inositol + phosphate  (intracellular)
   Genes: LOC100114763

5. 1D-myo-Inositol 1-phosphate phosphohydrolase (MNXR3542_i), EC 3.1.3.25
   H2O + 1D-myo-inositol 1-phosphate(2-) <=> myo-inositol + phosphate  (intracellular)
   Genes: LOC100114763

6. myo-Inositol:NAD+ 2-oxidoreductase (MNXR3109_i), EC 1.1.1.18
   H(+) + NADH(2-) + 2,4,6/3,5-pentahydroxycyclohexanone <=> myo-inositol + NAD(+)  (intracellular)
   Genes: LOC100120331

7. 3-Oxopropanoate:NAD+ oxidoreductase (decarboxylating, CoA-acetylating) (MNXR3607_i), EC 1.2.1.-, 1.2.1.18, 1.2.1.27
   CoA + 3-oxopropanoate + NAD(+) <=> NADH(2-) + CO(2) + acetyl-CoA(4-)  (intracellular)
   Genes: LOC100114161

8. 3-Oxopropanoate:NADP+ oxidoreductase (decarboxylating, CoA-acetylating) (MNXR5704_i), EC 1.2.1.-, 1.2.1.18
   CO(2) + acetyl-CoA(4-) + NADPH <=> CoA + 3-oxopropanoate + NADP(+)  (intracellular)
   Genes: LOC100114161

9. D-chiro-inositol:NAD+ oxidoreductase (MNXR36685_i), EC 1.1.1.18, 1.1.1.n6
   H(+) + NADH(2-) + 2D-2,3,5/4,6-pentahydroxycyclohexanone <=> 1D-chiro-inositol + NAD(+)  (intracellular)
   Genes: LOC100120331

10. Phosphatidylinositol-3,4,5-trisphosphate 3-phosphohydrolase (MNXR48905_i), EC 3.1.3.67, 3.1.3.86
   H2O + 1-phosphatidyl-1D-myo-inositol 3,4,5-trisphosphate <=> 1-phosphatidyl-1D-myo-inositol 3,4-bisphosphate + phosphate  (intracellular)
   Genes: Pten

11. ATP:1-phosphatidyl-1D-myo-inositol-5-phosphate 4-phosphotransferase (MNXR54848_i), EC 2.7.1.149
   H(+) + 1-phosphatidyl-1D-myo-inositol 3,4-bisphosphate + ADP <=> ATP + 1-phosphatidyl-1D-myo-inositol 5-phosphate(3-)  (intracellular)
   Genes: PIP4K

12. ATP:1-phosphatidyl-1D-myo-inositol 3-phosphotransferase (MNXR57086_i), EC 2.7.1.137
   H(+) + 1-phosphatidyl-1D-myo-inositol 5-phosphate(3-) + ADP <=> ATP + a 1-phosphatidyl-1D-myo-inositol  (intracellular)
   Genes: Pi3K59F or Pi3K21B

13. ATP:1-Phosphatidyl-1D-myo-inositol 4-phosphotransferase (MNXR8275_i), EC 2.7.1.67
   H(+) + 1-phosphatidyl-1D-myo-inositol 4-phosphate + ADP <=> ATP + a 1-phosphatidyl-1D-myo-inositol  (intracellular)
   Genes: Pi4KIIIalpha

14. 1-Phosphatidyl-1D-myo-inositol 3-phosphate 3-phosphohydrolase (MNXR37346_i), EC 3.1.3.-, 3.1.3.64
   H2O + 1-phosphatidyl-1D-myo-inositol 5-phosphate(3-) <=> a 1-phosphatidyl-1D-myo-inositol + phosphate  (intracellular)
   Genes: Pi3K59F

15. ATP:1-phosphatidyl-1D-myo-inositol-3-phosphate 5-phosphotransferase (MNXR56703_i), EC 2.7.1.150
   H(+) + ADP + 1-phosphatidyl-1D-myo-inositol 3,5-bisphosphate <=> ATP + 1-phosphatidyl-1D-myo-inositol 5-phosphate(3-)  (intracellular)
   Genes: fab1

16. 1-phosphatidyl-1D-myo-inositol-3,4-bisphosphate 4-phosphohydrolase (MNXR54849_i), EC 3.1.3.66, 3.1.3.78
   H2O + 1-phosphatidyl-1D-myo-inositol 3,4-bisphosphate <=> 1-phosphatidyl-1D-myo-inositol 5-phosphate(3-) + phosphate  (intracellular)
   Genes: LOC100116145

17. Phosphatidyl-myo-inositol-4,5-bisphosphate 4-phosphohydrolase (MNXR16956_i), EC 3.1.3.36, 3.1.3.64
   H2O + 1-phosphatidyl-1D-myo-inositol 3,4-bisphosphate <=> 1-phosphatidyl-1D-myo-inositol 4-phosphate + phosphate  (intracellular)
   Genes: Ocrl or Synj or PIP5K59B

18. ATP:1-phosphatidyl-1D-myo-inositol-4-phosphate 5-phosphotransferase (MNXR16287_i), EC 2.7.1.154, 2.7.1.68
   H(+) + 1-phosphatidyl-1D-myo-inositol 3,4-bisphosphate + ADP <=> 1-phosphatidyl-1D-myo-inositol 4-phosphate + ATP  (intracellular)
   Genes: PIP5K59B or Pi3K68D or Ocrl or Synj or Pi3K21B

19. 1-Phosphatidyl-1D-myo-inositol-4,5-bisphosphate inositoltrisphosphohydrolase (MNXR54751_i), EC 3.1.4.11
   H2O + 1-phosphatidyl-1D-myo-inositol 3,4-bisphosphate <=> H(+) + 1D-myo-inositol 1,4,5-trisphosphate + 1,2-diacyl-sn-glycerol  (intracellular)
   Genes: LOC100115054 or LOC100116596 or Plc21C or sl

20. ATP:1D-myo-inositol-1,4,5-trisphosphate 3-phosphotransferase (MNXR3536_i), EC 2.7.1.127
   H(+) + 1D-myo-inositol 1,3,4,5-tetrakisphosphate(8-) + ADP <=> 1D-myo-inositol 1,4,5-trisphosphate + ATP  (intracellular)
   Genes: IP3K2

21. D-myo-Inositol-1,4,5-trisphosphate 5-phosphohydrolase (MNXR3537_i), EC 3.1.3.56
   H2O + 1D-myo-inositol 1,4,5-trisphosphate <=> 1D-myo-inositol 1,4-bisphosphate(4-) + phosphate  (intracellular)
   Genes: 5PtaseI or LOC100123979

22. D-myo-Inositol-1,4-bisphosphate 1-phosphohydrolase (MNXR3539_i), EC 3.1.3.57
   1D-myo-inositol 1,4-bisphosphate(4-) + H2O <=> 1D-myo-inositol 4-phosphate(2-) + phosphate  (intracellular)
   Genes: Ipp

23. ATP:1-phosphatidyl-1D-myo-inositol-4,5-bisphosphate 3-phosphotransferase (MNXR56705_i), EC 2.7.1.153
   H(+) + ADP + 1-phosphatidyl-1D-myo-inositol 3,4,5-trisphosphate <=> 1-phosphatidyl-1D-myo-inositol 3,4-bisphosphate + ATP  (intracellular)
   Genes: Pi3K92E or Pi3K21B

24. D-myo-Inositol 1,3,4,5-tetrakisphosphate 5-phosphohydrolase (MNXR3527_i), EC 3.1.3.56
   H2O + 1D-myo-inositol 1,3,4,5-tetrakisphosphate(8-) <=> 1D-myo-inositol 1,3,4-trisphosphate(6-) + phosphate  (intracellular)
   Genes: 5PtaseI or LOC100123979

25. ATP:1D-myo-inositol-1,3,4-trisphosphate 5-phosphotransferase (MNXR12860_i), EC 2.7.1.134, 2.7.1.159
   H(+) + 1D-myo-inositol 1,3,4,5-tetrakisphosphate(8-) + ADP <=> ATP + 1D-myo-inositol 1,3,4-trisphosphate(6-)  (intracellular)
   Genes: LOC100117094

26. ATP:1D-myo-inositol-1,3,4-trisphosphate 6-phosphotransferase (MNXR3531_i), EC 2.7.1.127, 2.7.1.134, 2.7.1.159
   H(+) + ADP + myo-inositol 1,3,4,6-tetrakisphosphate(8-) <=> ATP + 1D-myo-inositol 1,3,4-trisphosphate(6-)  (intracellular)
   Genes: LOC100117094

27. D-myo-Inositol 1,3,4-trisphosphate 1-phosphohydrolase (MNXR55711_i), EC 3.1.3.57
   H2O + 1D-myo-inositol 1,3,4-trisphosphate(6-) <=> D-myo-inositol (3,4)-bisphosphate + phosphate  (intracellular)
   Genes: Ipp

28. D-myo-Inositol-3,4-bisphosphate 4-phosphohydrolase (MNXR55714_i), EC 3.1.3.66
   H2O + D-myo-inositol (3,4)-bisphosphate <=> 1D-myo-inositol 3-phosphate(2-) + phosphate  (intracellular)
   Genes: LOC100116145

29. 1D-myo-inositol-3-phosphate lyase (isomerizing) (MNXR60386_i), EC 5.5.1.4
   beta-D-glucose 6-phosphate(2-) <=> 1D-myo-inositol 3-phosphate(2-)  (intracellular)
   Genes: Inos

30. ATP:1D-myo-inositol-3,4,5,6-tetrakisphosphate 1-phosphotransferase (MNXR33978_i), EC 2.7.1.134, 2.7.1.151
   H(+) + ADP + myo-inositol 1,3,4,5,6-pentakisphosphate(10-) <=> 1D-myo-inositol 3,4,5,6-tetrakisphosphate(8-) + ATP  (intracellular)
   Genes: LOC100117094

Genes: Tpi, Miox, LOC100114161, PIP4K, Ocrl, Synj, PIP5K59B, Pten, 5PtaseI, LOC100123979, IP3K2, LOC100117094, Ipp, LOC100116145, Inos, LOC100114763, Pi4KIIIalpha, Pi3K68D, Pi3K21B, Pi3K59F, LOC100115054, LOC100116596, Plc21C, sl, Pi3K92E, LOC100120331, fab1